One subsystem of ecHepG2_batch (ecModels, ecHepG2), a genome-scale metabolic model of Homo sapiens: 193 reactions and 39 genes.

1. HMR_2582, EC 1.14.99.1
   EPA + H+ + NADPH + O2 => H2O + NADP+ + PGH3  (nucleus)
   Genes: TBCB

2. (arm)
   PGH3 => pmet_HMR_2584  (nucleus)
   Genes: PTGES3 or PTGES2

3. (No1)
   pmet_HMR_2584 [nucleus] + 3.7037e-06 prot_Q15185 [extracellular] => prostaglandin E3 [nucleus]
   Genes: PTGES3

4. (reversible) (arm)
   prostaglandin E3 => pmet_HMR_2584_REV  (nucleus)
   Genes: PTGES3 or PTGES2

5. (reversible) (No1)
   3.7037e-06 prot_Q15185 [extracellular] + pmet_HMR_2584_REV [nucleus] => PGH3 [nucleus]
   Genes: PTGES3

6. (reversible) (No2)
   3.7037e-06 prot_Q9H7Z7 [extracellular] + pmet_HMR_2584_REV [nucleus] => PGH3 [nucleus]
   Genes: PTGES2

7. (No2)
   pmet_HMR_2584 [nucleus] + 3.7037e-06 prot_Q9H7Z7 [extracellular] => prostaglandin E3 [nucleus]
   Genes: PTGES2

8. (arm)
   H+ + linolenoyl-CoA + NADPH + O2 => pmet_HMR_2472  (cytosol)
   Genes: FADS2 or FADS1 or FADS3

9. (No1)
   0.0073409 prot_O95864 [extracellular] + pmet_HMR_2472 [cytosol] => (6Z,9Z,12Z,15Z)-octadecatetraenoyl-CoA [cytosol] + 2 H2O [cytosol] + NADP+ [cytosol]
   Genes: FADS2

10. (arm)
   (6Z,9Z,12Z,15Z)-octadecatetraenoyl-CoA + malonyl-CoA => pmet_HMR_2475  (cytosol)
   Genes: ELOVL5 or ELOVL1 or ELOVL7 or ELOVL6 or ELOVL2

11. (No1)
   0.00010288 prot_Q9NYP7 [extracellular] + pmet_HMR_2475 [cytosol] => 3-keto-eicosa-8,11,14,17-all-cis-tetraenoyl-CoA [cytosol] + CO2 [cytosol] + CoA [cytosol]
   Genes: ELOVL5

12. (No1)
   3-keto-eicosa-8,11,14,17-all-cis-tetraenoyl-CoA [cytosol] + H+ [cytosol] + NADPH [cytosol] + 4.7893e-05 prot_Q53GQ0 [extracellular] => 3(S)-hydroxy-all-cis-8,11,14,17-eicosatetraenoyl-CoA [cytosol] + NADP+ [cytosol]
   Genes: HSD17B12

13. (arm)
   3(S)-hydroxy-all-cis-8,11,14,17-eicosatetraenoyl-CoA => pmet_HMR_2480  (cytosol)
   Genes: HACD3 or HIGD2A or HACD1 or HACD2

14. (No1)
   6.6138e-11 prot_Q9P035 [extracellular] + pmet_HMR_2480 [cytosol] => eicosa-(2E,8Z,11Z,14Z,17Z)-pentaenoyl-CoA [cytosol] + H2O [cytosol]
   Genes: HACD3

15. (No1)
   eicosa-(2E,8Z,11Z,14Z,17Z)-pentaenoyl-CoA [cytosol] + H+ [cytosol] + NADPH [cytosol] + 0.0016244 prot_Q9NZ01 [extracellular] => (8Z,11Z,14Z,17Z)-eicosatetraenoyl-CoA [cytosol] + NADP+ [cytosol]
   Genes: TECR

16. (arm)
   (8Z,11Z,14Z,17Z)-eicosatetraenoyl-CoA + H+ + NADPH + O2 => pmet_HMR_2484  (cytosol)
   Genes: FADS2 or FADS1 or FADS3

17. (No1)
   0.0073409 prot_O95864 [extracellular] + pmet_HMR_2484 [cytosol] => (5Z,8Z,11Z,14Z,17Z)-eicosapentaenoyl-CoA [cytosol] + 2 H2O [cytosol] + NADP+ [cytosol]
   Genes: FADS2

18. (arm)
   (5Z,8Z,11Z,14Z,17Z)-eicosapentaenoyl-CoA + malonyl-CoA => pmet_HMR_2486  (cytosol)
   Genes: ELOVL5 or ELOVL1 or ELOVL7 or ELOVL6 or ELOVL2

19. (No1)
   0.00010288 prot_Q9NYP7 [extracellular] + pmet_HMR_2486 [cytosol] => 3-oxo-docosa-7,10,13,16,19-all-cis-pentaenoyl-CoA [cytosol] + CO2 [cytosol] + CoA [cytosol]
   Genes: ELOVL5

20. (No1)
   3-oxo-docosa-7,10,13,16,19-all-cis-pentaenoyl-CoA [cytosol] + H+ [cytosol] + NADPH [cytosol] + 4.7893e-05 prot_Q53GQ0 [extracellular] => 3(S)-hydroxy-docosa-7,10,13,16,19-all-cis-pentaenoyl-CoA [cytosol] + NADP+ [cytosol]
   Genes: HSD17B12

21. (arm)
   3(S)-hydroxy-docosa-7,10,13,16,19-all-cis-pentaenoyl-CoA => pmet_HMR_2491  (cytosol)
   Genes: HACD3 or HIGD2A or HACD1 or HACD2

22. (No1)
   6.6138e-11 prot_Q9P035 [extracellular] + pmet_HMR_2491 [cytosol] => 2-trans-7,10,13,16,19-all-cis-docosahexaenoyl-CoA [cytosol] + H2O [cytosol]
   Genes: HACD3

23. (No1)
   2-trans-7,10,13,16,19-all-cis-docosahexaenoyl-CoA [cytosol] + H+ [cytosol] + NADPH [cytosol] + 0.0016244 prot_Q9NZ01 [extracellular] => (7Z,10Z,13Z,16Z,19Z)-docosapentaenoyl-CoA [cytosol] + NADP+ [cytosol]
   Genes: TECR

24. (arm)
   (7Z,10Z,13Z,16Z,19Z)-docosapentaenoyl-CoA + malonyl-CoA => pmet_HMR_2497  (cytosol)
   Genes: ELOVL5 or ELOVL1 or ELOVL7 or ELOVL6 or ELOVL2

25. (No1)
   0.00010288 prot_Q9NYP7 [extracellular] + pmet_HMR_2497 [cytosol] => 3-oxo-tetracosa-9,12,15,18,21-all-cis-pentaenoyl-CoA [cytosol] + CO2 [cytosol] + CoA [cytosol]
   Genes: ELOVL5

26. (No1)
   3-oxo-tetracosa-9,12,15,18,21-all-cis-pentaenoyl-CoA [cytosol] + H+ [cytosol] + NADPH [cytosol] + 4.7893e-05 prot_Q53GQ0 [extracellular] => 3(S)-hydroxy-tetracosa-9,12,15,18,21-all-cis-pentaenoyl-CoA [cytosol] + NADP+ [cytosol]
   Genes: HSD17B12

27. (arm)
   3(S)-hydroxy-tetracosa-9,12,15,18,21-all-cis-pentaenoyl-CoA => pmet_HMR_2501  (cytosol)
   Genes: HACD3 or HIGD2A or HACD1 or HACD2

28. (No1)
   6.6138e-11 prot_Q9P035 [extracellular] + pmet_HMR_2501 [cytosol] => 2-trans-9,12,15,18,21-all-cis-tetracosahexaenoyl-CoA [cytosol] + H2O [cytosol]
   Genes: HACD3

29. (No1)
   2-trans-9,12,15,18,21-all-cis-tetracosahexaenoyl-CoA [cytosol] + H+ [cytosol] + NADPH [cytosol] + 0.0016244 prot_Q9NZ01 [extracellular] => (9Z,12Z,15Z,18Z,21Z)-tetracosapentaenoyl-CoA [cytosol] + NADP+ [cytosol]
   Genes: TECR

30. (arm)
   (9Z,12Z,15Z,18Z,21Z)-tetracosapentaenoyl-CoA + H+ + NADH + O2 => pmet_HMR_2505  (cytosol)
   Genes: FADS2 or FADS1 or FADS3

31. (No1)
   0.0073409 prot_O95864 [extracellular] + pmet_HMR_2505 [cytosol] => (6Z,9Z,12Z,15Z,18Z,21Z)-tetracosahexaenoyl-CoA [cytosol] + 2 H2O [cytosol] + NAD+ [cytosol]
   Genes: FADS2

32. (No2)
   0.00079365 prot_O60427 [extracellular] + pmet_HMR_2505 [cytosol] => (6Z,9Z,12Z,15Z,18Z,21Z)-tetracosahexaenoyl-CoA [cytosol] + 2 H2O [cytosol] + NAD+ [cytosol]
   Genes: FADS1

33. (No3)
   0.00079365 prot_Q9Y5Q0 [extracellular] + pmet_HMR_2505 [cytosol] => (6Z,9Z,12Z,15Z,18Z,21Z)-tetracosahexaenoyl-CoA [cytosol] + 2 H2O [cytosol] + NAD+ [cytosol]
   Genes: FADS3

34. (No2)
   6.6138e-11 prot_Q9BW72 [extracellular] + pmet_HMR_2501 [cytosol] => 2-trans-9,12,15,18,21-all-cis-tetracosahexaenoyl-CoA [cytosol] + H2O [cytosol]
   Genes: HIGD2A

35. (No3)
   6.6138e-11 prot_B0YJ81 [extracellular] + pmet_HMR_2501 [cytosol] => 2-trans-9,12,15,18,21-all-cis-tetracosahexaenoyl-CoA [cytosol] + H2O [cytosol]
   Genes: HACD1

36. (No4)
   6.6138e-11 prot_Q6Y1H2 [extracellular] + pmet_HMR_2501 [cytosol] => 2-trans-9,12,15,18,21-all-cis-tetracosahexaenoyl-CoA [cytosol] + H2O [cytosol]
   Genes: HACD2

37. (No2)
   0.00010288 prot_Q9BW60 [extracellular] + pmet_HMR_2497 [cytosol] => 3-oxo-tetracosa-9,12,15,18,21-all-cis-pentaenoyl-CoA [cytosol] + CO2 [cytosol] + CoA [cytosol]
   Genes: ELOVL1

38. (No3)
   0.00010288 prot_A1L3X0 [extracellular] + pmet_HMR_2497 [cytosol] => 3-oxo-tetracosa-9,12,15,18,21-all-cis-pentaenoyl-CoA [cytosol] + CO2 [cytosol] + CoA [cytosol]
   Genes: ELOVL7

39. (No4)
   0.00010288 prot_Q9H5J4 [extracellular] + pmet_HMR_2497 [cytosol] => 3-oxo-tetracosa-9,12,15,18,21-all-cis-pentaenoyl-CoA [cytosol] + CO2 [cytosol] + CoA [cytosol]
   Genes: ELOVL6

40. (No5)
   0.00010288 prot_Q9NXB9 [extracellular] + pmet_HMR_2497 [cytosol] => 3-oxo-tetracosa-9,12,15,18,21-all-cis-pentaenoyl-CoA [cytosol] + CO2 [cytosol] + CoA [cytosol]
   Genes: ELOVL2

41. (No2)
   6.6138e-11 prot_Q9BW72 [extracellular] + pmet_HMR_2491 [cytosol] => 2-trans-7,10,13,16,19-all-cis-docosahexaenoyl-CoA [cytosol] + H2O [cytosol]
   Genes: HIGD2A

42. (No3)
   6.6138e-11 prot_B0YJ81 [extracellular] + pmet_HMR_2491 [cytosol] => 2-trans-7,10,13,16,19-all-cis-docosahexaenoyl-CoA [cytosol] + H2O [cytosol]
   Genes: HACD1

43. (No4)
   6.6138e-11 prot_Q6Y1H2 [extracellular] + pmet_HMR_2491 [cytosol] => 2-trans-7,10,13,16,19-all-cis-docosahexaenoyl-CoA [cytosol] + H2O [cytosol]
   Genes: HACD2

44. (No2)
   0.00010288 prot_Q9BW60 [extracellular] + pmet_HMR_2486 [cytosol] => 3-oxo-docosa-7,10,13,16,19-all-cis-pentaenoyl-CoA [cytosol] + CO2 [cytosol] + CoA [cytosol]
   Genes: ELOVL1

45. (No3)
   0.00010288 prot_A1L3X0 [extracellular] + pmet_HMR_2486 [cytosol] => 3-oxo-docosa-7,10,13,16,19-all-cis-pentaenoyl-CoA [cytosol] + CO2 [cytosol] + CoA [cytosol]
   Genes: ELOVL7

46. (No4)
   0.00010288 prot_Q9H5J4 [extracellular] + pmet_HMR_2486 [cytosol] => 3-oxo-docosa-7,10,13,16,19-all-cis-pentaenoyl-CoA [cytosol] + CO2 [cytosol] + CoA [cytosol]
   Genes: ELOVL6

47. (No5)
   0.00010288 prot_Q9NXB9 [extracellular] + pmet_HMR_2486 [cytosol] => 3-oxo-docosa-7,10,13,16,19-all-cis-pentaenoyl-CoA [cytosol] + CO2 [cytosol] + CoA [cytosol]
   Genes: ELOVL2

48. (No2)
   0.00079365 prot_O60427 [extracellular] + pmet_HMR_2484 [cytosol] => (5Z,8Z,11Z,14Z,17Z)-eicosapentaenoyl-CoA [cytosol] + 2 H2O [cytosol] + NADP+ [cytosol]
   Genes: FADS1

49. (No3)
   0.00079365 prot_Q9Y5Q0 [extracellular] + pmet_HMR_2484 [cytosol] => (5Z,8Z,11Z,14Z,17Z)-eicosapentaenoyl-CoA [cytosol] + 2 H2O [cytosol] + NADP+ [cytosol]
   Genes: FADS3

50. (arm)
   (8Z,11Z,14Z,17Z)-eicosatetraenoyl-CoA + malonyl-CoA => pmet_HMR_2515  (cytosol)
   Genes: ELOVL5 or ELOVL1 or ELOVL7 or ELOVL6 or ELOVL2

51. (No1)
   0.00010288 prot_Q9NYP7 [extracellular] + pmet_HMR_2515 [cytosol] => 3-oxo-docosa-10,13,16,19-all-cis-tetraenoyl-CoA [cytosol] + CO2 [cytosol] + CoA [cytosol]
   Genes: ELOVL5

52. (No1)
   3-oxo-docosa-10,13,16,19-all-cis-tetraenoyl-CoA [cytosol] + H+ [cytosol] + NADPH [cytosol] + 4.7893e-05 prot_Q53GQ0 [extracellular] => 3(S)-hydroxy-docosa-10,13,16,19-all-cis-tetraenoyl-CoA [cytosol] + NADP+ [cytosol]
   Genes: HSD17B12

53. (arm)
   3(S)-hydroxy-docosa-10,13,16,19-all-cis-tetraenoyl-CoA => pmet_HMR_2518  (cytosol)
   Genes: HACD3 or HIGD2A or HACD1 or HACD2

54. (No1)
   6.6138e-11 prot_Q9P035 [extracellular] + pmet_HMR_2518 [cytosol] => H2O [cytosol] + trans,cis,cis,cis,cis-2,10,13,16,19-docosapentaenoyl-CoA [cytosol]
   Genes: HACD3

55. (No1)
   H+ [cytosol] + NADPH [cytosol] + trans,cis,cis,cis,cis-2,10,13,16,19-docosapentaenoyl-CoA [cytosol] + 0.0016244 prot_Q9NZ01 [extracellular] => 10,13,16,19-docosatetraenoyl-CoA [cytosol] + NADP+ [cytosol]
   Genes: TECR

56. (arm)
   10,13,16,19-docosatetraenoyl-CoA + malonyl-CoA => pmet_HMR_2522  (cytosol)
   Genes: ELOVL5 or ELOVL1 or ELOVL7 or ELOVL6 or ELOVL2

57. (No1)
   0.00010288 prot_Q9NYP7 [extracellular] + pmet_HMR_2522 [cytosol] => 3-oxo-tetracosa-12,15,18,21-all-cis-tetraenoyl-CoA [cytosol] + CO2 [cytosol] + CoA [cytosol]
   Genes: ELOVL5

58. (No1)
   3-oxo-tetracosa-12,15,18,21-all-cis-tetraenoyl-CoA [cytosol] + H+ [cytosol] + NADPH [cytosol] + 4.7893e-05 prot_Q53GQ0 [extracellular] => 3(S)-hydroxy-tetracosa-12,15,18,21-all-cis-tetraenoyl-CoA [cytosol] + NADP+ [cytosol]
   Genes: HSD17B12

59. (arm)
   3(S)-hydroxy-tetracosa-12,15,18,21-all-cis-tetraenoyl-CoA => pmet_HMR_2526  (cytosol)
   Genes: HACD3 or HIGD2A or HACD1 or HACD2

60. (No1)
   6.6138e-11 prot_Q9P035 [extracellular] + pmet_HMR_2526 [cytosol] => H2O [cytosol] + trans,cis,cis,cis,cis-2,12,15,18,21-tetracosapentaenoyl-CoA [cytosol]
   Genes: HACD3

61. (No1)
   H+ [cytosol] + NADPH [cytosol] + trans,cis,cis,cis,cis-2,12,15,18,21-tetracosapentaenoyl-CoA [cytosol] + 0.0016244 prot_Q9NZ01 [extracellular] => 12,15,18,21-tetracosatetraenoyl-CoA [cytosol] + NADP+ [cytosol]
   Genes: TECR

62. (No2)
   6.6138e-11 prot_Q9BW72 [extracellular] + pmet_HMR_2526 [cytosol] => H2O [cytosol] + trans,cis,cis,cis,cis-2,12,15,18,21-tetracosapentaenoyl-CoA [cytosol]
   Genes: HIGD2A

63. (No3)
   6.6138e-11 prot_B0YJ81 [extracellular] + pmet_HMR_2526 [cytosol] => H2O [cytosol] + trans,cis,cis,cis,cis-2,12,15,18,21-tetracosapentaenoyl-CoA [cytosol]
   Genes: HACD1

64. (No4)
   6.6138e-11 prot_Q6Y1H2 [extracellular] + pmet_HMR_2526 [cytosol] => H2O [cytosol] + trans,cis,cis,cis,cis-2,12,15,18,21-tetracosapentaenoyl-CoA [cytosol]
   Genes: HACD2

65. (No2)
   0.00010288 prot_Q9BW60 [extracellular] + pmet_HMR_2522 [cytosol] => 3-oxo-tetracosa-12,15,18,21-all-cis-tetraenoyl-CoA [cytosol] + CO2 [cytosol] + CoA [cytosol]
   Genes: ELOVL1

66. (No3)
   0.00010288 prot_A1L3X0 [extracellular] + pmet_HMR_2522 [cytosol] => 3-oxo-tetracosa-12,15,18,21-all-cis-tetraenoyl-CoA [cytosol] + CO2 [cytosol] + CoA [cytosol]
   Genes: ELOVL7

67. (No4)
   0.00010288 prot_Q9H5J4 [extracellular] + pmet_HMR_2522 [cytosol] => 3-oxo-tetracosa-12,15,18,21-all-cis-tetraenoyl-CoA [cytosol] + CO2 [cytosol] + CoA [cytosol]
   Genes: ELOVL6

68. (No5)
   0.00010288 prot_Q9NXB9 [extracellular] + pmet_HMR_2522 [cytosol] => 3-oxo-tetracosa-12,15,18,21-all-cis-tetraenoyl-CoA [cytosol] + CO2 [cytosol] + CoA [cytosol]
   Genes: ELOVL2

69. (No2)
   6.6138e-11 prot_Q9BW72 [extracellular] + pmet_HMR_2518 [cytosol] => H2O [cytosol] + trans,cis,cis,cis,cis-2,10,13,16,19-docosapentaenoyl-CoA [cytosol]
   Genes: HIGD2A

70. (No3)
   6.6138e-11 prot_B0YJ81 [extracellular] + pmet_HMR_2518 [cytosol] => H2O [cytosol] + trans,cis,cis,cis,cis-2,10,13,16,19-docosapentaenoyl-CoA [cytosol]
   Genes: HACD1

71. (No4)
   6.6138e-11 prot_Q6Y1H2 [extracellular] + pmet_HMR_2518 [cytosol] => H2O [cytosol] + trans,cis,cis,cis,cis-2,10,13,16,19-docosapentaenoyl-CoA [cytosol]
   Genes: HACD2

72. (No2)
   0.00010288 prot_Q9BW60 [extracellular] + pmet_HMR_2515 [cytosol] => 3-oxo-docosa-10,13,16,19-all-cis-tetraenoyl-CoA [cytosol] + CO2 [cytosol] + CoA [cytosol]
   Genes: ELOVL1

73. (No3)
   0.00010288 prot_A1L3X0 [extracellular] + pmet_HMR_2515 [cytosol] => 3-oxo-docosa-10,13,16,19-all-cis-tetraenoyl-CoA [cytosol] + CO2 [cytosol] + CoA [cytosol]
   Genes: ELOVL7

74. (No4)
   0.00010288 prot_Q9H5J4 [extracellular] + pmet_HMR_2515 [cytosol] => 3-oxo-docosa-10,13,16,19-all-cis-tetraenoyl-CoA [cytosol] + CO2 [cytosol] + CoA [cytosol]
   Genes: ELOVL6

75. (No5)
   0.00010288 prot_Q9NXB9 [extracellular] + pmet_HMR_2515 [cytosol] => 3-oxo-docosa-10,13,16,19-all-cis-tetraenoyl-CoA [cytosol] + CO2 [cytosol] + CoA [cytosol]
   Genes: ELOVL2

76. (No2)
   6.6138e-11 prot_Q9BW72 [extracellular] + pmet_HMR_2480 [cytosol] => eicosa-(2E,8Z,11Z,14Z,17Z)-pentaenoyl-CoA [cytosol] + H2O [cytosol]
   Genes: HIGD2A

77. (No3)
   6.6138e-11 prot_B0YJ81 [extracellular] + pmet_HMR_2480 [cytosol] => eicosa-(2E,8Z,11Z,14Z,17Z)-pentaenoyl-CoA [cytosol] + H2O [cytosol]
   Genes: HACD1

78. (No4)
   6.6138e-11 prot_Q6Y1H2 [extracellular] + pmet_HMR_2480 [cytosol] => eicosa-(2E,8Z,11Z,14Z,17Z)-pentaenoyl-CoA [cytosol] + H2O [cytosol]
   Genes: HACD2

79. (No2)
   0.00010288 prot_Q9BW60 [extracellular] + pmet_HMR_2475 [cytosol] => 3-keto-eicosa-8,11,14,17-all-cis-tetraenoyl-CoA [cytosol] + CO2 [cytosol] + CoA [cytosol]
   Genes: ELOVL1

80. (No3)
   0.00010288 prot_A1L3X0 [extracellular] + pmet_HMR_2475 [cytosol] => 3-keto-eicosa-8,11,14,17-all-cis-tetraenoyl-CoA [cytosol] + CO2 [cytosol] + CoA [cytosol]
   Genes: ELOVL7

81. (No4)
   0.00010288 prot_Q9H5J4 [extracellular] + pmet_HMR_2475 [cytosol] => 3-keto-eicosa-8,11,14,17-all-cis-tetraenoyl-CoA [cytosol] + CO2 [cytosol] + CoA [cytosol]
   Genes: ELOVL6

82. (No5)
   0.00010288 prot_Q9NXB9 [extracellular] + pmet_HMR_2475 [cytosol] => 3-keto-eicosa-8,11,14,17-all-cis-tetraenoyl-CoA [cytosol] + CO2 [cytosol] + CoA [cytosol]
   Genes: ELOVL2

83. (No2)
   0.00079365 prot_O60427 [extracellular] + pmet_HMR_2472 [cytosol] => (6Z,9Z,12Z,15Z)-octadecatetraenoyl-CoA [cytosol] + 2 H2O [cytosol] + NADP+ [cytosol]
   Genes: FADS1

84. (No3)
   0.00079365 prot_Q9Y5Q0 [extracellular] + pmet_HMR_2472 [cytosol] => (6Z,9Z,12Z,15Z)-octadecatetraenoyl-CoA [cytosol] + 2 H2O [cytosol] + NADP+ [cytosol]
   Genes: FADS3

85. (arm)
   (6Z,9Z,12Z,15Z,18Z,21Z)-tetracosahexaenoyl-CoA + O2 => pmet_HMR_2510  (peroxisome)
   Genes: ACOX3 or ACOX1

86. (No1)
   12.8601 prot_O15254 [extracellular] + pmet_HMR_2510 [peroxisome] => delta2-THA-CoA [peroxisome] + H2O2 [peroxisome]
   Genes: ACOX3

87. (No1)
   delta2-THA-CoA [peroxisome] + H2O [peroxisome] + 1.5288e-07 prot_Q08426 [extracellular] => 3-hydroxy-THA-CoA [peroxisome]
   Genes: EHHADH

88. (arm)
   3-hydroxy-THA-CoA + NAD+ => pmet_HMR_2512  (peroxisome)
   Genes: EHHADH or HSD17B4

89. (No1)
   1.5288e-07 prot_Q08426 [extracellular] + pmet_HMR_2512 [peroxisome] => 3-keto-THA-CoA [peroxisome] + H+ [peroxisome] + NADH [peroxisome]
   Genes: EHHADH

90. (arm)
   3-keto-THA-CoA + CoA => pmet_HMR_2513  (peroxisome)
   Genes: ACAA1 or MYO5B

91. (No1)
   pmet_HMR_2513 [peroxisome] + 1.8769e-05 prot_P09110 [extracellular] => (4Z,7Z,10Z,13Z,16Z,19Z)-docosahexaenoyl-CoA [peroxisome] + acetyl-CoA [peroxisome]
   Genes: ACAA1

92. (No2)
   pmet_HMR_2513 [peroxisome] + 1.8769e-05 prot_Q9ULV0 [extracellular] => (4Z,7Z,10Z,13Z,16Z,19Z)-docosahexaenoyl-CoA [peroxisome] + acetyl-CoA [peroxisome]
   Genes: MYO5B

93. (No2)
   pmet_HMR_2512 [peroxisome] + 1.4172e-06 prot_P51659 [extracellular] => 3-keto-THA-CoA [peroxisome] + H+ [peroxisome] + NADH [peroxisome]
   Genes: HSD17B4

94. (No2)
   pmet_HMR_2510 [peroxisome] + 12.8601 prot_Q15067 [extracellular] => delta2-THA-CoA [peroxisome] + H2O2 [peroxisome]
   Genes: ACOX1

95. (arm)
   linolenoyl-CoA + malonyl-CoA => pmet_HMR_2530  (cytosol)
   Genes: ELOVL5 or ELOVL1 or ELOVL7 or ELOVL6 or ELOVL2

96. (No1)
   0.00010288 prot_Q9NYP7 [extracellular] + pmet_HMR_2530 [cytosol] => 3-oxoeicosa-cis,cis,cis-11,14,17-trienoyl-CoA [cytosol] + CO2 [cytosol] + CoA [cytosol]
   Genes: ELOVL5

97. (No1)
   3-oxoeicosa-cis,cis,cis-11,14,17-trienoyl-CoA [cytosol] + H+ [cytosol] + NADPH [cytosol] + 4.7893e-05 prot_Q53GQ0 [extracellular] => (3S)-hydroxy-eicosa-cis,cis,cis-11,14,17-trienoyl-CoA [cytosol] + NADP+ [cytosol]
   Genes: HSD17B12

98. (arm)
   (3S)-hydroxy-eicosa-cis,cis,cis-11,14,17-trienoyl-CoA => pmet_HMR_2535  (cytosol)
   Genes: HACD3 or HIGD2A or HACD1 or HACD2

99. (No1)
   6.6138e-11 prot_Q9P035 [extracellular] + pmet_HMR_2535 [cytosol] => H2O [cytosol] + trans,cis,cis,cis-2,11,14,17-eicosatetraenoyl-CoA [cytosol]
   Genes: HACD3

100. (No1)
   H+ [cytosol] + NADPH [cytosol] + trans,cis,cis,cis-2,11,14,17-eicosatetraenoyl-CoA [cytosol] + 0.0016244 prot_Q9NZ01 [extracellular] => (11Z,14Z,17Z)-eicosatrienoyl-CoA [cytosol] + NADP+ [cytosol]
   Genes: TECR

101. (arm)
   (11Z,14Z,17Z)-eicosatrienoyl-CoA + malonyl-CoA => pmet_HMR_2540  (cytosol)
   Genes: ELOVL5 or ELOVL1 or ELOVL7 or ELOVL6 or ELOVL2

102. (No1)
   0.00010288 prot_Q9NYP7 [extracellular] + pmet_HMR_2540 [cytosol] => 3-oxo-docosa-13,16,19-all-cis-trienoyl-CoA [cytosol] + CO2 [cytosol] + CoA [cytosol]
   Genes: ELOVL5

103. (No1)
   3-oxo-docosa-13,16,19-all-cis-trienoyl-CoA [cytosol] + H+ [cytosol] + NADPH [cytosol] + 4.7893e-05 prot_Q53GQ0 [extracellular] => 3(S)-hydroxy-docosa-13,16,19-all-cis-trienoyl-CoA [cytosol] + NADP+ [cytosol]
   Genes: HSD17B12

104. (arm)
   3(S)-hydroxy-docosa-13,16,19-all-cis-trienoyl-CoA => pmet_HMR_2542  (cytosol)
   Genes: HACD3 or HIGD2A or HACD1 or HACD2

105. (No1)
   6.6138e-11 prot_Q9P035 [extracellular] + pmet_HMR_2542 [cytosol] => H2O [cytosol] + trans,cis,cis,cis-2,13,16,19-docosatetraenoyl-CoA [cytosol]
   Genes: HACD3

106. (No1)
   H+ [cytosol] + NADPH [cytosol] + trans,cis,cis,cis-2,13,16,19-docosatetraenoyl-CoA [cytosol] + 0.0016244 prot_Q9NZ01 [extracellular] => 13,16,19-docosatrienoyl-CoA [cytosol] + NADP+ [cytosol]
   Genes: TECR

107. (No2)
   6.6138e-11 prot_Q9BW72 [extracellular] + pmet_HMR_2542 [cytosol] => H2O [cytosol] + trans,cis,cis,cis-2,13,16,19-docosatetraenoyl-CoA [cytosol]
   Genes: HIGD2A

108. (No3)
   6.6138e-11 prot_B0YJ81 [extracellular] + pmet_HMR_2542 [cytosol] => H2O [cytosol] + trans,cis,cis,cis-2,13,16,19-docosatetraenoyl-CoA [cytosol]
   Genes: HACD1

109. (No4)
   6.6138e-11 prot_Q6Y1H2 [extracellular] + pmet_HMR_2542 [cytosol] => H2O [cytosol] + trans,cis,cis,cis-2,13,16,19-docosatetraenoyl-CoA [cytosol]
   Genes: HACD2

110. (No2)
   0.00010288 prot_Q9BW60 [extracellular] + pmet_HMR_2540 [cytosol] => 3-oxo-docosa-13,16,19-all-cis-trienoyl-CoA [cytosol] + CO2 [cytosol] + CoA [cytosol]
   Genes: ELOVL1

111. (No3)
   0.00010288 prot_A1L3X0 [extracellular] + pmet_HMR_2540 [cytosol] => 3-oxo-docosa-13,16,19-all-cis-trienoyl-CoA [cytosol] + CO2 [cytosol] + CoA [cytosol]
   Genes: ELOVL7

112. (No4)
   0.00010288 prot_Q9H5J4 [extracellular] + pmet_HMR_2540 [cytosol] => 3-oxo-docosa-13,16,19-all-cis-trienoyl-CoA [cytosol] + CO2 [cytosol] + CoA [cytosol]
   Genes: ELOVL6

113. (No5)
   0.00010288 prot_Q9NXB9 [extracellular] + pmet_HMR_2540 [cytosol] => 3-oxo-docosa-13,16,19-all-cis-trienoyl-CoA [cytosol] + CO2 [cytosol] + CoA [cytosol]
   Genes: ELOVL2

114. (No2)
   6.6138e-11 prot_Q9BW72 [extracellular] + pmet_HMR_2535 [cytosol] => H2O [cytosol] + trans,cis,cis,cis-2,11,14,17-eicosatetraenoyl-CoA [cytosol]
   Genes: HIGD2A

115. (No3)
   6.6138e-11 prot_B0YJ81 [extracellular] + pmet_HMR_2535 [cytosol] => H2O [cytosol] + trans,cis,cis,cis-2,11,14,17-eicosatetraenoyl-CoA [cytosol]
   Genes: HACD1

116. (No4)
   6.6138e-11 prot_Q6Y1H2 [extracellular] + pmet_HMR_2535 [cytosol] => H2O [cytosol] + trans,cis,cis,cis-2,11,14,17-eicosatetraenoyl-CoA [cytosol]
   Genes: HACD2

117. (No2)
   0.00010288 prot_Q9BW60 [extracellular] + pmet_HMR_2530 [cytosol] => 3-oxoeicosa-cis,cis,cis-11,14,17-trienoyl-CoA [cytosol] + CO2 [cytosol] + CoA [cytosol]
   Genes: ELOVL1

118. (No3)
   0.00010288 prot_A1L3X0 [extracellular] + pmet_HMR_2530 [cytosol] => 3-oxoeicosa-cis,cis,cis-11,14,17-trienoyl-CoA [cytosol] + CO2 [cytosol] + CoA [cytosol]
   Genes: ELOVL7

119. (No4)
   0.00010288 prot_Q9H5J4 [extracellular] + pmet_HMR_2530 [cytosol] => 3-oxoeicosa-cis,cis,cis-11,14,17-trienoyl-CoA [cytosol] + CO2 [cytosol] + CoA [cytosol]
   Genes: ELOVL6

120. (No5)
   0.00010288 prot_Q9NXB9 [extracellular] + pmet_HMR_2530 [cytosol] => 3-oxoeicosa-cis,cis,cis-11,14,17-trienoyl-CoA [cytosol] + CO2 [cytosol] + CoA [cytosol]
   Genes: ELOVL2

121. (No1)
   EPA [cytosol] + O2 [cytosol] + 0.034722 prot_P09917 [extracellular] => 5(S)-HpEPE [cytosol]
   Genes: ALOX5

122. HMR_2549
   5(S)-HpEPE => H2O + leukotriene A5  (cytosol)

123. (reversible)
   H2O + leukotriene A5 => 5(S)-HpEPE  (cytosol)

124. (No1)
   H2O [cytosol] + leukotriene A5 [cytosol] + 0.00013355 prot_P09960 [extracellular] => leukotriene B5 [cytosol]
   Genes: LTA4H

125. (arm)
   leukotriene B5 + NADPH + O2 => pmet_HMR_2553  (cytosol)
   Genes: CYP4F11 or CYP4F2 or CYP4F3

126. (No1)
   0.0006065 prot_Q9HBI6 [extracellular] + pmet_HMR_2553 [cytosol] => 20-hydroxy-LTB5 [cytosol] + H2O [cytosol] + NADP+ [cytosol]
   Genes: CYP4F11

127. (No2)
   pmet_HMR_2553 [cytosol] + 0.0006065 prot_P78329 [extracellular] => 20-hydroxy-LTB5 [cytosol] + H2O [cytosol] + NADP+ [cytosol]
   Genes: CYP4F2

128. (No3)
   pmet_HMR_2553 [cytosol] + 9.1075e-06 prot_Q08477 [extracellular] => 20-hydroxy-LTB5 [cytosol] + H2O [cytosol] + NADP+ [cytosol]
   Genes: CYP4F3

129. (reversible) (No1)
   leukotriene B5 [cytosol] + 0.00013355 prot_P09960 [extracellular] => H2O [cytosol] + leukotriene A5 [cytosol]
   Genes: LTA4H

130. (arm)
   leukotriene B5 + NADPH + O2 => pmet_HMR_2555  (endoplasmic reticulum)
   Genes: CYP4F11 or CYP4F2 or CYP4F3

131. (No1)
   0.0006065 prot_Q9HBI6 [extracellular] + pmet_HMR_2555 [endoplasmic reticulum] => 20-hydroxy-LTB5 [endoplasmic reticulum] + H2O [endoplasmic reticulum] + NADP+ [endoplasmic reticulum]
   Genes: CYP4F11

132. (No2)
   0.0006065 prot_P78329 [extracellular] + pmet_HMR_2555 [endoplasmic reticulum] => 20-hydroxy-LTB5 [endoplasmic reticulum] + H2O [endoplasmic reticulum] + NADP+ [endoplasmic reticulum]
   Genes: CYP4F2

133. (No3)
   9.1075e-06 prot_Q08477 [extracellular] + pmet_HMR_2555 [endoplasmic reticulum] => 20-hydroxy-LTB5 [endoplasmic reticulum] + H2O [endoplasmic reticulum] + NADP+ [endoplasmic reticulum]
   Genes: CYP4F3

134. (arm)
   EPA + O2 => pmet_HMR_2557  (cytosol)
   Genes: PTGS2 or PTGS1

135. (No1)
   pmet_HMR_2557 [cytosol] + 5.2659e-08 prot_P35354 [extracellular] => 15(R)-HpEPE [cytosol]
   Genes: PTGS2

136. (reversible)
   15(R)-HpEPE + 2 H+ => 15(R)-HEPE + H2O  (cytosol)

137. HMR 2560
   15(R)-HEPE + H2O => 15(R)-HpEPE + 2 H+  (cytosol)

138. (No1)
   15(R)-HEPE [cytosol] + O2 [cytosol] + 0.034722 prot_P09917 [extracellular] => 5(S),6(S)-epoxy-15(R)-HEPE [cytosol] + H2O [cytosol]
   Genes: ALOX5

139. (arm)
   5(S),6(S)-epoxy-15(R)-HEPE + H2O => pmet_HMR_2562  (cytosol)
   Genes: EPHX2 or EPHX1

140. (No1)
   5.5556e-05 prot_P34913 [extracellular] + pmet_HMR_2562 [cytosol] => 15-epi-lipoxin B5 [cytosol]
   Genes: EPHX2

141. (No2)
   0.00020745 prot_P07099 [extracellular] + pmet_HMR_2562 [cytosol] => 15-epi-lipoxin B5 [cytosol]
   Genes: EPHX1

142. (arm)
   5(S),6(S)-epoxy-15(R)-HEPE + H2O => pmet_HMR_2563  (cytosol)
   Genes: EPHX2 or EPHX1

143. (No1)
   5.5556e-05 prot_P34913 [extracellular] + pmet_HMR_2563 [cytosol] => 15-epi-lipoxin A5 [cytosol] + H+ [cytosol]
   Genes: EPHX2

144. (No2)
   0.00020745 prot_P07099 [extracellular] + pmet_HMR_2563 [cytosol] => 15-epi-lipoxin A5 [cytosol] + H+ [cytosol]
   Genes: EPHX1

145. (No2)
   pmet_HMR_2557 [cytosol] + 5.2659e-08 prot_P23219 [extracellular] => 15(R)-HpEPE [cytosol]
   Genes: PTGS1

146. (arm)
   EPA + O2 => pmet_HMR_2570  (endoplasmic reticulum)
   Genes: PTGS2 or PTGS1

147. (No1)
   5.2659e-08 prot_P35354 [extracellular] + pmet_HMR_2570 [endoplasmic reticulum] => 15(R)-HpEPE [endoplasmic reticulum]
   Genes: PTGS2

148. (reversible)
   15(R)-HpEPE + 2 H+ => 15(R)-HEPE + H2O  (endoplasmic reticulum)

149. HMR 2571
   15(R)-HEPE + H2O => 15(R)-HpEPE + 2 H+  (endoplasmic reticulum)

150. (No1)
   15(R)-HEPE [endoplasmic reticulum] + O2 [endoplasmic reticulum] + 0.034722 prot_P09917 [extracellular] => 5(S),6(S)-epoxy-15(R)-HEPE [endoplasmic reticulum] + H2O [endoplasmic reticulum]
   Genes: ALOX5

151. (arm)
   5(S),6(S)-epoxy-15(R)-HEPE + H2O => pmet_HMR_2573  (endoplasmic reticulum)
   Genes: EPHX2 or EPHX1

152. (No1)
   5.5556e-05 prot_P34913 [extracellular] + pmet_HMR_2573 [endoplasmic reticulum] => 15-epi-lipoxin A5 [endoplasmic reticulum] + H+ [endoplasmic reticulum]
   Genes: EPHX2

153. (No2)
   0.00020745 prot_P07099 [extracellular] + pmet_HMR_2573 [endoplasmic reticulum] => 15-epi-lipoxin A5 [endoplasmic reticulum] + H+ [endoplasmic reticulum]
   Genes: EPHX1

154. (arm)
   5(S),6(S)-epoxy-15(R)-HEPE + H2O => pmet_HMR_2574  (endoplasmic reticulum)
   Genes: EPHX2 or EPHX1

155. (No1)
   5.5556e-05 prot_P34913 [extracellular] + pmet_HMR_2574 [endoplasmic reticulum] => 15-epi-lipoxin B5 [endoplasmic reticulum]
   Genes: EPHX2

156. (No2)
   0.00020745 prot_P07099 [extracellular] + pmet_HMR_2574 [endoplasmic reticulum] => 15-epi-lipoxin B5 [endoplasmic reticulum]
   Genes: EPHX1

157. (No2)
   5.2659e-08 prot_P23219 [extracellular] + pmet_HMR_2570 [endoplasmic reticulum] => 15(R)-HpEPE [endoplasmic reticulum]
   Genes: PTGS1

158. (arm)
   EPA + O2 => pmet_HMR_2576  (peroxisome)
   Genes: PTGS2 or PTGS1

159. (No1)
   5.2659e-08 prot_P35354 [extracellular] + pmet_HMR_2576 [peroxisome] => 15(R)-HpEPE [peroxisome]
   Genes: PTGS2

160. (reversible)
   15(R)-HpEPE + 2 H+ => 15(R)-HEPE + H2O  (peroxisome)

161. HMR_2577
   15(R)-HEPE + H2O => 15(R)-HpEPE + 2 H+  (peroxisome)

162. (No1)
   15(R)-HEPE [peroxisome] + O2 [peroxisome] + 0.034722 prot_P09917 [extracellular] => 5(S),6(S)-epoxy-15(R)-HEPE [peroxisome] + H2O [peroxisome]
   Genes: ALOX5

163. (arm)
   5(S),6(S)-epoxy-15(R)-HEPE + H2O => pmet_HMR_2579  (peroxisome)
   Genes: EPHX2 or EPHX1

164. (No1)
   5.5556e-05 prot_P34913 [extracellular] + pmet_HMR_2579 [peroxisome] => 15-epi-lipoxin A5 [peroxisome] + H+ [peroxisome]
   Genes: EPHX2

165. (No2)
   0.00020745 prot_P07099 [extracellular] + pmet_HMR_2579 [peroxisome] => 15-epi-lipoxin A5 [peroxisome] + H+ [peroxisome]
   Genes: EPHX1

166. (arm)
   5(S),6(S)-epoxy-15(R)-HEPE + H2O => pmet_HMR_2580  (peroxisome)
   Genes: EPHX2 or EPHX1

167. (No1)
   5.5556e-05 prot_P34913 [extracellular] + pmet_HMR_2580 [peroxisome] => 15-epi-lipoxin B5 [peroxisome]
   Genes: EPHX2

168. (No2)
   0.00020745 prot_P07099 [extracellular] + pmet_HMR_2580 [peroxisome] => 15-epi-lipoxin B5 [peroxisome]
   Genes: EPHX1

169. (No2)
   5.2659e-08 prot_P23219 [extracellular] + pmet_HMR_2576 [peroxisome] => 15(R)-HpEPE [peroxisome]
   Genes: PTGS1

170. (arm)
   5(S)-HEPE + NADP+ => pmet_HMR_2546  (cytosol)
   Genes: DHRS4 or CBR1

171. (No1)
   pmet_HMR_2546 [cytosol] + 1.1431e-06 prot_Q9BTZ2 [extracellular] => 5-oxo-EPE [cytosol] + H+ [cytosol] + NADPH [cytosol]
   Genes: DHRS4

172. (reversible) (arm)
   5-oxo-EPE + H+ + NADPH => pmet_HMR_2546_REV  (cytosol)
   Genes: DHRS4 or CBR1

173. (reversible) (No1)
   1.5518e-06 prot_Q9BTZ2 [extracellular] + pmet_HMR_2546_REV [cytosol] => 5(S)-HEPE [cytosol] + NADP+ [cytosol]
   Genes: DHRS4

174. (reversible) (No2)
   1.5518e-06 prot_P16152 [extracellular] + pmet_HMR_2546_REV [cytosol] => 5(S)-HEPE [cytosol] + NADP+ [cytosol]
   Genes: CBR1

175. (No2)
   pmet_HMR_2546 [cytosol] + 1.1431e-06 prot_P16152 [extracellular] => 5-oxo-EPE [cytosol] + H+ [cytosol] + NADPH [cytosol]
   Genes: CBR1

176. (arm)
   5(S)-HEPE + NADP+ => pmet_HMR_2548  (peroxisome)
   Genes: DHRS4 or CBR1

177. (No1)
   1.1431e-06 prot_Q9BTZ2 [extracellular] + pmet_HMR_2548 [peroxisome] => 5-oxo-EPE [peroxisome] + H+ [peroxisome] + NADPH [peroxisome]
   Genes: DHRS4

178. (reversible) (arm)
   5-oxo-EPE + H+ + NADPH => pmet_HMR_2548_REV  (peroxisome)
   Genes: DHRS4 or CBR1

179. (reversible) (No1)
   1.5518e-06 prot_Q9BTZ2 [extracellular] + pmet_HMR_2548_REV [peroxisome] => 5(S)-HEPE [peroxisome] + NADP+ [peroxisome]
   Genes: DHRS4

180. (reversible) (No2)
   1.5518e-06 prot_P16152 [extracellular] + pmet_HMR_2548_REV [peroxisome] => 5(S)-HEPE [peroxisome] + NADP+ [peroxisome]
   Genes: CBR1

181. (No2)
   1.1431e-06 prot_P16152 [extracellular] + pmet_HMR_2548 [peroxisome] => 5-oxo-EPE [peroxisome] + H+ [peroxisome] + NADPH [peroxisome]
   Genes: CBR1

182. (arm)
   H2O + leukotriene C5 => pmet_HMR_2556  (cytosol)
   Genes: GGT5 or GGT1 or GGTLC2 or GGT7 or GGT2

183. (No1)
   2.4155e-07 prot_P36269 [extracellular] + pmet_HMR_2556 [cytosol] => glutamate [cytosol] + leukotriene D5 [cytosol]
   Genes: GGT5

184. (reversible) (arm)
   glutamate + leukotriene D5 => pmet_HMR_2556_REV  (cytosol)
   Genes: GGT5 or GGT1 or GGTLC2 or GGT7 or GGT2

185. (reversible) (No1)
   2.4155e-07 prot_P36269 [extracellular] + pmet_HMR_2556_REV [cytosol] => H2O [cytosol] + leukotriene C5 [cytosol]
   Genes: GGT5

186. (reversible) (No2)
   2.4155e-07 prot_P19440 [extracellular] + pmet_HMR_2556_REV [cytosol] => H2O [cytosol] + leukotriene C5 [cytosol]
   Genes: GGT1

187. (reversible) (No3)
   2.4155e-07 prot_Q14390 [extracellular] + pmet_HMR_2556_REV [cytosol] => H2O [cytosol] + leukotriene C5 [cytosol]
   Genes: GGTLC2

188. (reversible) (No4)
   2.4155e-07 prot_Q9UJ14 [extracellular] + pmet_HMR_2556_REV [cytosol] => H2O [cytosol] + leukotriene C5 [cytosol]
   Genes: GGT7

189. (reversible) (No5)
   2.4155e-07 prot_P36268 [extracellular] + pmet_HMR_2556_REV [cytosol] => H2O [cytosol] + leukotriene C5 [cytosol]
   Genes: GGT2

190. (No2)
   2.4155e-07 prot_P19440 [extracellular] + pmet_HMR_2556 [cytosol] => glutamate [cytosol] + leukotriene D5 [cytosol]
   Genes: GGT1

191. (No3)
   2.4155e-07 prot_Q14390 [extracellular] + pmet_HMR_2556 [cytosol] => glutamate [cytosol] + leukotriene D5 [cytosol]
   Genes: GGTLC2

192. (No4)
   2.4155e-07 prot_Q9UJ14 [extracellular] + pmet_HMR_2556 [cytosol] => glutamate [cytosol] + leukotriene D5 [cytosol]
   Genes: GGT7

193. (No5)
   2.4155e-07 prot_P36268 [extracellular] + pmet_HMR_2556 [cytosol] => glutamate [cytosol] + leukotriene D5 [cytosol]
   Genes: GGT2

Subsystem: Omega-3 fatty acid metabolism